RNA processing > RNA modification > thiolation > CTU1-URM1 pathway > adenylyltransferase (CNX5)
Marchantia polymorpha, MapMan bin assignment (PLAZA 5.0)

Identifier: 16.5.5.1.3
Parent bin: RNA processing > RNA modification > thiolation > CTU1-URM1 pathway

Genes assigned to this bin (1):
- Mapoly0013s0163
